Transport in Brevundimonas naejangsanensis B1
Subsystem of EMBL GEMs Brevundimonas naejangsanensis B1, a genome-scale metabolic model of Brevundimonas naejangsanensis B1. It holds 34 reactions and 21 genes.
The model file names no subsystems; reactions are grouped by the subsystem or pathway that their identifiers have in BiGG, VMH, KEGG or MetaCyc, so a group may be only a fragment of its pathway.

reaction | equation | compartment | EC | gene rule | PMID
2 Phosphoglycolate transport inout via proton symport | H+ [extracellular space] + 2-Phosphoglycolate [extracellular space] ⇌ 2-Phosphoglycolate [cytosol] + H+ [cytosol] | several | - | - | -
4-hydroxy-L-threonine transport | 4-Hydroxy-L-threonine [extracellular space] ⇌ 4-Hydroxy-L-threonine [periplasm] | several | - | WP_025977652.1 | -
L arabinitol transport via passive diffusion | L Arabinitol [extracellular space] ⇌ L Arabinitol [cytosol] | several | - | - | -
Adenosine transport in via proton symport | Adenosine [extracellular space] + H+ [extracellular space] → Adenosine [cytosol] + H+ [cytosol] | several | - | WP_064108267.1 | -
L asparagine reversible transport via proton symport | L-Asparagine [extracellular space] + H+ [extracellular space] ⇌ L-Asparagine [cytosol] + H+ [cytosol] | several | - | - | -
L aspartate reversible transport via proton symport | L-Aspartate [extracellular space] + H+ [extracellular space] ⇌ L-Aspartate [cytosol] + H+ [cytosol] | several | - | WP_025977224.1 | -
Cadminum transport out via antiport | Cadmium [cytosol] + H+ [extracellular space] + Potassium [extracellular space] → H+ [cytosol] + Potassium [cytosol] + Cadmium [extracellular space] | several | - | - | -
Citrate transport in via Mn complex | Citrate [extracellular space] + H+ [extracellular space] + Mn2+ [extracellular space] → Citrate [cytosol] + H+ [cytosol] + Mn2+ [cytosol] | several | - | - | -
Citrate transport in via Ni complex | Citrate [extracellular space] + H+ [extracellular space] + Nickel [extracellular space] → Citrate [cytosol] + H+ [cytosol] + Nickel [cytosol] | several | - | - | -
Citrate transport in via Zn complex | Citrate [extracellular space] + H+ [extracellular space] + Zinc [extracellular space] → Citrate [cytosol] + H+ [cytosol] + Zinc [cytosol] | several | - | - | -
Cobalt (Co+2) transport via diffusion (extracellular to cytoplasm) | Co2+ [cytosol] ⇌ Co2+ [extracellular space] | several | - | WP_025976341.1 | -
Copper export via ATPase | ATP [cytosol] + Cu2+ [cytosol] + H2O [cytosol] → ADP [cytosol] + H+ [cytosol] + Phosphate [cytosol] + Cu2+ [extracellular space] | several | 3.6.3.4 | WP_025977535.1 or WP_025978490.1 | -
Cytidine transport in via proton symport | Cytidine [extracellular space] + H+ [extracellular space] → Cytidine [cytosol] + H+ [cytosol] | several | - | WP_064108267.1 | -
Diacetyl transport out via proton antiport | H+ [extracellular space] + Diacetyl [cytosol] → H+ [cytosol] + Diacetyl [extracellular space] | several | - | - | -
1-deoxy-d-xyluose transport | 1-deoxy-D-xylulose [extracellular space] ⇌ 1-deoxy-D-xylulose [periplasm] | several | - | WP_025977652.1 | -
D-fructose transport via PEP:Pyr PTS | Phosphoenolpyruvate [cytosol] + D-Fructose [extracellular space] → D-Fructose 1-phosphate [cytosol] + Pyruvate [cytosol] | several | - | WP_025976913.1 and WP_025977764.1 and WP_029972442.1 | -
L glutamate transport via proton symport  reversible | L-Glutamate [extracellular space] + H+ [extracellular space] ⇌ L-Glutamate [cytosol] + H+ [cytosol] | several | - | WP_025977224.1 | -
Na+/glutamate symport | L-Glutamate [extracellular space] + Sodium [extracellular space] → L-Glutamate [cytosol] + Sodium [cytosol] | several | - | WP_025977224.1 | -
Hexadecanoate transport via proton symport | H+ [periplasm] + Hexadecanoate (n-C16:0) [periplasm] → H+ [cytosol] + Hexadecanoate (n-C16:0) [cytosol] | several | - | WP_025977195.1 | -
Indoleacetaldehyde transport  extracellular | Indole 3 acetaldehyde [cytosol] ⇌ Indole 3 acetaldehyde [extracellular space] | several | - | - | -
Potassium ABC transporter | ATP [cytosol] + H2O [cytosol] + Potassium [extracellular space] → ADP [cytosol] + H+ [cytosol] + Potassium [cytosol] + Phosphate [cytosol] | several | 3.6.3.12 | WP_025977549.1 and WP_025977551.1 and WP_025977552.1 | -
L-methionine transport via ABC system | ATP [cytosol] + H2O [cytosol] + L-Methionine [extracellular space] → ADP [cytosol] + H+ [cytosol] + L-Methionine [cytosol] + Phosphate [cytosol] | several | - | WP_025977134.1 and WP_025977135.1 and WP_025977136.1 | -
Magnesium transport in/out via permease (no H+) | Magnesium [extracellular space] → Magnesium [cytosol] | several | - | WP_025976341.1 or WP_025978276.1 or WP_025978515.1 | -
PACt2r | H+ [extracellular space] + Phenylacetic acid [extracellular space] ⇌ H+ [cytosol] + Phenylacetic acid [cytosol] | several | - | - | -
Pdima translocase | Phthiocerol dimycocerosate A (Mtb) [cytosol] → Phthiocerol dimycocerosate A (Mtb) [extracellular space] | several | - | - | -
Phosphate transport via ABC system | ATP [cytosol] + H2O [cytosol] + Phosphate [extracellular space] → ADP [cytosol] + H+ [cytosol] + 2 Phosphate [cytosol] | several | 3.6.3.27 | WP_025978166.1 | -
O Phospho L serine transport in via proton symport | H+ [extracellular space] + O-Phospho-L-serine [extracellular space] ⇌ H+ [cytosol] + O-Phospho-L-serine [cytosol] | several | - | - | -
SKMt2 | H+ [extracellular space] + Shikimate [extracellular space] ⇌ H+ [cytosol] + Shikimate [cytosol] | several | - | WP_025977957.1 | -
Sulfate transport in via proton symport | H+ [extracellular space] + Sulfate [extracellular space] → H+ [cytosol] + Sulfate [cytosol] | several | - | WP_035302363.1 | -
Spermidine transport via ABC system | ATP [cytosol] + H2O [cytosol] + Spermidine [extracellular space] → ADP [cytosol] + H+ [cytosol] + Phosphate [cytosol] + Spermidine [cytosol] | several | 3.6.3.31 | - | -
Spermidine transport in via proton symport | H+ [periplasm] + Spermidine [periplasm] → H+ [cytosol] + Spermidine [cytosol] | several | - | - | -
Sulfur diffusion | Sulfur [extracellular space] ⇌ Sulfur [cytosol] | several | - | none (spontaneous) | -
Thymidine transport in via proton symport | H+ [extracellular space] + Thymidine [extracellular space] → H+ [cytosol] + Thymidine [cytosol] | several | - | WP_064108267.1 | -
Thymine transport inout via proton symport | H+ [extracellular space] + Thymine [extracellular space] ⇌ H+ [cytosol] + Thymine [cytosol] | several | - | - | -